Organism: Rhodovastum atsumiense. Proteins placed by automatic annotation (unreviewed entries).

Member: glycerol-3-phosphate dehydrogenase [NAD(P)(+)] (EC 1.1.1.94); glycerol-3-phosphate dehydrogenase (NAD(+)) (EC 1.1.1.8). Genes: gpsA (F1189_05620, A0A5M6IXV6)
  sn-glycerol 3-phosphate + NAD(+) = dihydroxyacetone phosphate + NADH + H(+) [RHEA:11092]
  sn-glycerol 3-phosphate + NADP(+) = dihydroxyacetone phosphate + NADPH + H(+) [RHEA:11096]

Pathway: glycerophospholipid metabolism (membrane lipid metabolism) in Rhodovastum atsumiense.
